Organism: Luteimonas deserti. Proteins placed by automatic annotation (unreviewed entries).

Sub-pathway: KDO(2)-lipid A from CMP-3-deoxy-D-manno-octulosonate and lipid IV(A)
Step 3 of 4: Kdo2-lipid IVA acyltransferase (EC 2.3.1.241). Genes: lpxL (H0E82_11655, A0A7Z0QTC1)
  an alpha-Kdo-(2->4)-alpha-Kdo-(2->6)-lipid IVA + a fatty acyl-[ACP] = an alpha-Kdo-(2->4)-alpha-Kdo-(2->6)-(acyl)-lipid IVA + holo-[ACP] [RHEA:69396]

Not placed at a step:
Other members. Genes: acpP (H0E82_14910, A0A7Z0U027)

Pathway: KDO(2)-lipid A biosynthesis (glycolipid biosynthesis) in Luteimonas deserti.
